Gluconeogenesis in Rufibacter radiotolerans

Class: Carbohydrate biosynthesis. Proteins placed by automatic annotation (unreviewed entries).

Member: pyruvate, water dikinase (EC 2.7.9.2). Genes: TH63_05045 (A0A0H4VHH9)
  pyruvate + ATP + H2O = phosphoenolpyruvate + AMP + phosphate + 2 H(+) [RHEA:11364]
Member: glucose-6-phosphate isomerase (EC 5.3.1.9). Genes: pgi (TH63_01735, A0A0H4VLK5)
  alpha-D-glucose 6-phosphate = beta-D-fructose 6-phosphate [RHEA:11816]
Member: triose-phosphate isomerase (EC 5.3.1.1). Genes: tpiA (TH63_19560, A0A0H4VTS8)
  D-glyceraldehyde 3-phosphate = dihydroxyacetone phosphate [RHEA:18585]
Member: phosphoenolpyruvate carboxykinase (ATP) (EC 4.1.1.49). Genes: pckA (TH63_06745, A0A0H4VNG8)
  oxaloacetate + ATP = phosphoenolpyruvate + ADP + CO2 [RHEA:18617]
Member: pyruvate carboxylase (EC 6.4.1.1). Genes: TH63_03650 (A0A0H4VLY1)
  hydrogencarbonate + pyruvate + ATP = oxaloacetate + ADP + phosphate + H(+) [RHEA:20844]
